A KEGG organism pathway
Organism: Lactobacillus delbrueckii subsp. bulgaricus ND02 (Prokaryotes > Bacteria > Bacilli > Lactobacillus)
Projected from a reference pathway through KEGG orthologs, so not all of it need apply to this organism.

## Reaction sequence 1
1) 5-Phospho-alpha-D-ribose 1-diphosphate + L-Glutamine => 5-Phosphoribosylamine. 5-Phosphoribosylamine + Diphosphate + L-Glutamate <=> L-Glutamine + 5-Phospho-alpha-D-ribose 1-diphosphate + H2O (R01072, EC 2.4.2.14). Catalysed by amidophosphoribosyltransferase: purF (LDBND_1368).
2) 5-Phosphoribosylamine => 5'-Phosphoribosylglycinamide. ATP + 5-Phosphoribosylamine + Glycine <=> ADP + Orthophosphate + 5'-Phosphoribosylglycinamide (R04144, EC 6.3.4.13). Catalysed by phosphoribosylamine---glycine ligase: purD (LDBND_1364).
3) 5'-Phosphoribosylglycinamide => 5'-Phosphoribosyl-N-formylglycinamide. 10-Formyltetrahydrofolate + 5'-Phosphoribosylglycinamide <=> Tetrahydrofolate + 5'-Phosphoribosyl-N-formylglycinamide (R04325, EC 2.1.2.2). Catalysed by phosphoribosylglycinamide formyltransferase 1: LDBND_1366.
4) 5'-Phosphoribosyl-N-formylglycinamide => 2-(Formamido)-N1-(5'-phosphoribosyl)acetamidine. ATP + 5'-Phosphoribosyl-N-formylglycinamide + L-Glutamine + H2O <=> ADP + Orthophosphate + 2-(Formamido)-N1-(5'-phosphoribosyl)acetamidine + L-Glutamate (R04463, EC 6.3.5.3). Catalysed by phosphoribosylformylglycinamidine synthase subunit PurS: LDBND_1371; phosphoribosylformylglycinamidine synthase subunit PurQ / glutaminase: LDBND_1370; phosphoribosylformylglycinamidine synthase subunit PurL: LDBND_1369.
5) 2-(Formamido)-N1-(5'-phosphoribosyl)acetamidine => Aminoimidazole ribotide. ATP + 2-(Formamido)-N1-(5'-phosphoribosyl)acetamidine <=> ADP + Orthophosphate + Aminoimidazole ribotide (R04208, EC 6.3.3.1). Catalysed by phosphoribosylformylglycinamidine cyclo-ligase: LDBND_1367.
6) Aminoimidazole ribotide => 5-Carboxyamino-1-(5-phospho-D-ribosyl)imidazole. ATP + Aminoimidazole ribotide + HCO3- <=> ADP + Orthophosphate + 5-Carboxyamino-1-(5-phospho-D-ribosyl)imidazole (R07404, EC 6.3.4.18). Catalysed by 5-(carboxyamino)imidazole ribonucleotide synthase: purK (LDBND_1374).
7) 5-Carboxyamino-1-(5-phospho-D-ribosyl)imidazole <=> 1-(5-Phospho-D-ribosyl)-5-amino-4-imidazolecarboxylate (R07405, EC 5.4.99.18). Catalysed by 5-(carboxyamino)imidazole ribonucleotide mutase: purE (LDBND_1375).
8) 1-(5-Phospho-D-ribosyl)-5-amino-4-imidazolecarboxylate <=> 1-(5'-Phosphoribosyl)-5-amino-4-(N-succinocarboxamide)-imidazole. ATP + 1-(5-Phospho-D-ribosyl)-5-amino-4-imidazolecarboxylate + L-Aspartate <=> ADP + Orthophosphate + 1-(5'-Phosphoribosyl)-5-amino-4-(N-succinocarboxamide)-imidazole (R04591, EC 6.3.2.6). Catalysed by phosphoribosylaminoimidazole-succinocarboxamide synthase: LDBND_1372.
9) 1-(5'-Phosphoribosyl)-5-amino-4-(N-succinocarboxamide)-imidazole <=> 1-(5'-Phosphoribosyl)-5-amino-4-imidazolecarboxamide. 1-(5'-Phosphoribosyl)-5-amino-4-(N-succinocarboxamide)-imidazole <=> Fumarate + 1-(5'-Phosphoribosyl)-5-amino-4-imidazolecarboxamide (R04559, EC 4.3.2.2). Catalysed by adenylosuccinate lyase: LDBND_1373.
10) 1-(5'-Phosphoribosyl)-5-amino-4-imidazolecarboxamide => 1-(5'-Phosphoribosyl)-5-formamido-4-imidazolecarboxamide. 10-Formyltetrahydrofolate + 1-(5'-Phosphoribosyl)-5-amino-4-imidazolecarboxamide <=> Tetrahydrofolate + 1-(5'-Phosphoribosyl)-5-formamido-4-imidazolecarboxamide (R04560, EC 2.1.2.3). Catalysed by phosphoribosylaminoimidazolecarboxamide formyltransferase / IMP cyclohydrolase: purH (LDBND_1365).
11) 1-(5'-Phosphoribosyl)-5-formamido-4-imidazolecarboxamide <=> IMP. IMP + H2O <=> 1-(5'-Phosphoribosyl)-5-formamido-4-imidazolecarboxamide (R01127, EC 3.5.4.10). Catalysed by phosphoribosylaminoimidazolecarboxamide formyltransferase / IMP cyclohydrolase: purH.

## Reaction sequence 2 (genes listed for only part of it)
1) IMP => Xanthosine 5'-phosphate. IMP + NAD+ + H2O <=> Xanthosine 5'-phosphate + NADH + H+ (R01130, EC 1.1.1.205). Catalysed by IMP dehydrogenase: LDBND_0256.
2) Xanthosine 5'-phosphate => GMP. ATP + Xanthosine 5'-phosphate + Ammonia <=> AMP + Diphosphate + GMP (R01230, EC 6.3.5.2). Catalysed by GMP synthase (glutamine-hydrolysing): guaA (LDBND_0257). Alternatively: ATP + Xanthosine 5'-phosphate + L-Glutamine + H2O <=> AMP + Diphosphate + GMP + L-Glutamate (R01231, EC 6.3.5.2). Catalysed by GMP synthase (glutamine-hydrolysing): guaA.
3) GMP <=> GDP. ATP + GMP <=> ADP + GDP (R00332, EC 2.7.4.8). Catalysed by guanylate kinase: gmk (LDBND_1344), LDBND_1862.
4) GDP <=> GTP. Reaction R00330. No gene is listed for this step.

## Reaction sequence 3 (genes listed for only part of it)
1) IMP => N6-(1,2-Dicarboxyethyl)-AMP. GTP + IMP + L-Aspartate <=> GDP + Orthophosphate + N6-(1,2-Dicarboxyethyl)-AMP (R01135, EC 6.3.4.4). Catalysed by adenylosuccinate synthase: purA (LDBND_0248).
2) N6-(1,2-Dicarboxyethyl)-AMP => AMP. N6-(1,2-Dicarboxyethyl)-AMP <=> Fumarate + AMP (R01083, EC 4.3.2.2). Catalysed by adenylosuccinate lyase: LDBND_1373.
3) AMP <=> ADP. ATP + AMP <=> 2 ADP (R00127, EC 2.7.4.3). Catalysed by adenylate kinase: adk (LDBND_0362).
4) ADP <=> ATP. Reaction R00331. No gene is listed for this step.

## Further reactions
* Adenosine => Inosine. Adenosine + H2O <=> Inosine + Ammonia (R01560, EC 3.5.4.4). Catalysed by adenosine deaminase: LDBND_1397.
* D-Ribose 5-phosphate => 5-Phospho-alpha-D-ribose 1-diphosphate. ATP + D-Ribose 5-phosphate <=> AMP + 5-Phospho-alpha-D-ribose 1-diphosphate (R01049, EC 2.7.6.1). Catalysed by ribose-phosphate pyrophosphokinase: prs2 (LDBND_0152), LDBND_0298.
* 1-(5'-Phosphoribosyl)-5-amino-4-imidazolecarboxamide <=> 5-Amino-4-imidazolecarboxyamide. 1-(5'-Phosphoribosyl)-5-amino-4-imidazolecarboxamide + Diphosphate <=> 5-Amino-4-imidazolecarboxyamide + 5-Phospho-alpha-D-ribose 1-diphosphate (R04378, EC 2.4.2.7). Catalysed by adenine phosphoribosyltransferase: LDBND_1254.
* Hypoxanthine => IMP. IMP + Diphosphate <=> Hypoxanthine + 5-Phospho-alpha-D-ribose 1-diphosphate (R01132, EC 2.4.2.8). Catalysed by hypoxanthine phosphoribosyltransferase: LDBND_0480.
* Deoxyadenosine => dAMP. ATP + Deoxyadenosine <=> ADP + dAMP (R02089, EC 2.7.1.76). Catalysed by deoxyadenosine kinase: dak (LDBND_2039).
* dAMP <=> dADP. ATP + dAMP <=> ADP + dADP (R01547, EC 2.7.4.3). Catalysed by adenylate kinase: adk.
* Deoxyadenosine => Deoxyinosine. Deoxyadenosine + H2O <=> Deoxyinosine + Ammonia (R02556, EC 3.5.4.4). Catalysed by adenosine deaminase: LDBND_1397.
* AMP <=> Adenine. AMP + Diphosphate <=> Adenine + 5-Phospho-alpha-D-ribose 1-diphosphate (R00190, EC 2.4.2.7). Catalysed by adenine phosphoribosyltransferase: LDBND_1254.
* Xanthine => Xanthosine 5'-phosphate. Xanthosine 5'-phosphate + Diphosphate <=> Xanthine + 5-Phospho-alpha-D-ribose 1-diphosphate (R02142, EC 2.4.2.22, 2.4.2.8). Catalysed by hypoxanthine phosphoribosyltransferase: LDBND_0480; xanthine phosphoribosyltransferase: LDBND_0255.
* Carbamoyl phosphate => HCO3- + Ammonia. ATP + Ammonia + HCO3- <=> ADP + Carbamoyl phosphate + H2O (R00150, EC 2.7.2.2). Catalysed by carbamate kinase: LDBND_1720.
* P1,P4-Bis(5'-adenosyl)tetraphosphate => ADP. P1,P4-Bis(5'-adenosyl)tetraphosphate + H2O <=> 2 ADP (R00125, EC 3.6.1.41). Catalysed by bis(5'-nucleosyl)-tetraphosphatase (symmetrical): LDBND_1431.
* ATP => dATP. dATP + Thioredoxin disulfide + H2O <=> ATP + Thioredoxin (R02014, EC 1.17.4.2). Catalysed by ribonucleoside-triphosphate reductase (thioredoxin): rtpR (LDBND_0069).
* ATP => dATP. ATP + Formate <=> dATP + CO2 + H2O (R11634, EC 1.1.98.6). Catalysed by ribonucleoside-triphosphate reductase (formate): nrdD (LDBND_0202).
* GMP => IMP. IMP + Ammonia + NADP+ <=> GMP + NADPH + H+ (R01134, EC 1.7.1.7). Catalysed by GMP reductase: guaC (LDBND_0249).
* Guanine => GMP. GMP + Diphosphate <=> Guanine + 5-Phospho-alpha-D-ribose 1-diphosphate (R01229, EC 2.4.2.22, 2.4.2.8). Catalysed by hypoxanthine phosphoribosyltransferase: LDBND_0480; xanthine phosphoribosyltransferase: LDBND_0255.
* dGTP => dGMP. dGTP + H2O <=> dGMP + Diphosphate (R01855, EC 3.6.1.-). Catalysed by XTP/dITP diphosphohydrolase: LDBND_1508.
* Deoxyguanosine <=> dGMP. ATP + Deoxyguanosine <=> ADP + dGMP (R01967, EC 2.7.1.113). Catalysed by deoxyguanosine kinase: LDBND_2040.
* dGMP <=> dGDP. ATP + dGMP <=> ADP + dGDP (R02090, EC 2.7.4.8). Catalysed by guanylate kinase: gmk, LDBND_1862.
* N6-Succino-2-amino-2'-deoxyadenylate => dZMP. N6-Succino-2-amino-2'-deoxyadenylate <=> dZMP + Fumarate (R12851, EC 4.3.2.2). Catalysed by adenylosuccinate lyase: LDBND_1373.
* dZMP => dZDP. dZMP + ATP <=> dZDP + ADP (R12852, EC 2.7.4.8). Catalysed by guanylate kinase: gmk, LDBND_1862.
* GTP => Guanosine 3'-diphosphate 5'-triphosphate. ATP + GTP <=> AMP + Guanosine 3'-diphosphate 5'-triphosphate (R00429, EC 2.7.6.5). Catalysed by GTP diphosphokinase / guanosine-3',5'-bis(diphosphate) 3'-diphosphatase: relA (LDBND_0814); GTP pyrophosphokinase: LDBND_0526, LDBND_0805.
* Guanosine 3'-diphosphate 5'-triphosphate <=> Guanosine 3',5'-bis(diphosphate). Guanosine 3'-diphosphate 5'-triphosphate + H2O <=> Guanosine 3',5'-bis(diphosphate) + Orthophosphate (R03409, EC 3.6.1.11, 3.6.1.40). Catalysed by exopolyphosphatase / guanosine-5'-triphosphate,3'-diphosphate pyrophosphatase: LDBND_0465.
* Guanosine 3',5'-bis(diphosphate) <=> GDP. Guanosine 3',5'-bis(diphosphate) + H2O <=> GDP + Diphosphate (R00336, EC 3.1.7.2). Catalysed by GTP diphosphokinase / guanosine-3',5'-bis(diphosphate) 3'-diphosphatase: relA.
* GTP => dGTP. dGTP + Thioredoxin disulfide + H2O <=> GTP + Thioredoxin (R02020, EC 1.17.4.2). Catalysed by ribonucleoside-triphosphate reductase (thioredoxin): rtpR.
* GTP => dGTP. GTP + Formate <=> dGTP + CO2 + H2O (R11633, EC 1.1.98.6). Catalysed by ribonucleoside-triphosphate reductase (formate): nrdD.
* ITP => IMP. ITP + H2O <=> IMP + Diphosphate (R00720, EC 3.6.1.66). Catalysed by XTP/dITP diphosphohydrolase: LDBND_1508.
* ADP-ribose => D-Ribose 5-phosphate. ADP-ribose + H2O <=> AMP + D-Ribose 5-phosphate (R01054, EC 3.6.1.13, 3.6.1.-). Catalysed by ADP-ribose diphosphatase: LDBND_0685, LDBND_1587.
* alpha-D-Ribose 1-phosphate <=> D-Ribose 5-phosphate (R01057, EC 5.4.2.2). Catalysed by phosphoglucomutase: LDBND_1663.
* XTP => Xanthosine 5'-phosphate. XTP + H2O <=> Xanthosine 5'-phosphate + Diphosphate (R02720, EC 3.6.1.66). Catalysed by XTP/dITP diphosphohydrolase: LDBND_1508.
* dITP => 2'-Deoxyinosine 5'-phosphate. dITP + H2O <=> 2'-Deoxyinosine 5'-phosphate + Diphosphate (R03531, EC 3.6.1.66). Catalysed by XTP/dITP diphosphohydrolase: LDBND_1508.
* 2',3'-Cyclic AMP => 3'-AMP. 2',3'-Cyclic AMP + H2O <=> 3'-AMP (R03537, EC 3.1.4.16). Catalysed by 2',3'-cyclic-nucleotide 2'-phosphodiesterase / 3'-nucleotidase: LDBND_0749.
* 3'-AMP => Adenosine. 3'-AMP + H2O <=> Adenosine + Orthophosphate (R01562, EC 3.1.3.6). Catalysed by 2',3'-cyclic-nucleotide 2'-phosphodiesterase / 3'-nucleotidase: LDBND_0749.
* 2',3'-Cyclic GMP => Guanosine 3'-phosphate. 2',3'-Cyclic GMP + H2O <=> Guanosine 3'-phosphate (R05135, EC 3.1.4.16). Catalysed by 2',3'-cyclic-nucleotide 2'-phosphodiesterase / 3'-nucleotidase: LDBND_0749.
* Guanosine 3'-phosphate => Guanosine. Guanosine 3'-phosphate + H2O <=> Guanosine + Orthophosphate (R02148, EC 3.1.3.6). Catalysed by 2',3'-cyclic-nucleotide 2'-phosphodiesterase / 3'-nucleotidase: LDBND_0749.

The pathway described above: Purine metabolism - Lactobacillus delbrueckii subsp. bulgaricus ND02
KEGG pathway lde00230
Class: Metabolism > Nucleotide metabolism

## Modules complete in this genome
* De novo purine biosynthesis, PRPP + glutamine => IMP (M00048)
* PRPP biosynthesis, ribose-5P => PRPP (M00005)
